Peptidoglycan biosynthesis - Streptomyces anulatus
KEGG pathway sanl00550
Organism: Streptomyces anulatus (Prokaryotes > Bacteria > Actinomycetota > Streptomyces)
Projected from a reference pathway through KEGG orthologs, so not all of it need apply to this organism.
Only part of this genome's gene assignments is listed here.
Class: Metabolism > Glycan biosynthesis and metabolism

Peptidoglycan is a macromolecule made of long aminosugar strands cross-linked by short peptides. It forms the cell wall in bacteria surrounding the cytoplasmic membrane. The glycan strands are typically comprised of repeating N-acetylglucosamine (GlcNAc) and N-acetylmuramic acid (MurNAc) disaccharides. Each MurNAc is linked to a peptide of three to five amino acid residues. Disaccharide subunits are first assembled on the cytoplasmic side of the bacterial membrane on a polyisoprenoid anchor (lipid I and II). Polymerization of disaccharide subunits by transglycosylases and cross-linking of glycan strands by transpeptidases occur on the other side of the membrane. Bacterial cell wall biosynthesis inhibitors form a major class of antibiotics.

Reactions:
* UDP-N-acetyl-alpha-D-glucosamine => UDP-N-acetyl-3-(1-carboxyvinyl)-D-glucosamine. Phosphoenolpyruvate + UDP-N-acetyl-alpha-D-glucosamine <=> UDP-N-acetyl-3-(1-carboxyvinyl)-D-glucosamine + Orthophosphate (R00660, EC 2.5.1.7). Catalysed by UDP-N-acetylglucosamine 1-carboxyvinyltransferase: murA (KZO11_12905), KZO11_29770.
* UDP-N-acetyl-3-(1-carboxyvinyl)-D-glucosamine => UDP-N-acetylmuramate. UDP-N-acetylmuramate + NAD+ <=> UDP-N-acetyl-3-(1-carboxyvinyl)-D-glucosamine + NADH + H+ (R03191, EC 1.3.1.98). Catalysed by UDP-N-acetylmuramate dehydrogenase: KZO11_22450.
* UDP-N-acetylmuramate => UDP-N-acetylmuramoyl-L-alanine. ATP + UDP-N-acetylmuramate + L-Alanine <=> ADP + Orthophosphate + UDP-N-acetylmuramoyl-L-alanine (R03193, EC 6.3.2.8). Catalysed by UDP-N-acetylmuramate--alanine ligase: murC (KZO11_30045).
* UDP-N-acetylmuramoyl-L-alanine => UDP-N-acetylmuramoyl-L-alanyl-D-glutamate. ATP + UDP-N-acetylmuramoyl-L-alanine + D-Glutamate <=> ADP + Orthophosphate + UDP-N-acetylmuramoyl-L-alanyl-D-glutamate (R02783, EC 6.3.2.9). Catalysed by UDP-N-acetylmuramoylalanine--D-glutamate ligase: murD (KZO11_07980).
* UDP-N-acetylmuramoyl-L-alanyl-gamma-D-glutamyl-L-lysine + D-Alanyl-D-alanine => UDPMurNAc(oyl-L-Ala-D-gamma-Glu-L-Lys-D-Ala-D-Ala). ATP + UDP-N-acetylmuramoyl-L-alanyl-gamma-D-glutamyl-L-lysine + D-Alanyl-D-alanine <=> ADP + Orthophosphate + UDPMurNAc(oyl-L-Ala-D-gamma-Glu-L-Lys-D-Ala-D-Ala) (R04573, EC 6.3.2.10). Catalysed by UDP-N-acetylmuramoyl-tripeptide--D-alanyl-D-alanine ligase: murF (KZO11_07990).
* UDPMurNAc(oyl-L-Ala-D-gamma-Glu-L-Lys-D-Ala-D-Ala) + di-trans,poly-cis-Undecaprenyl phosphate => MurAc(oyl-L-Ala-D-gamma-Glu-L-Lys-D-Ala-D-Ala)-diphospho-undecaprenol. UDPMurNAc(oyl-L-Ala-D-gamma-Glu-L-Lys-D-Ala-D-Ala) + di-trans,poly-cis-Undecaprenyl phosphate <=> UMP + MurAc(oyl-L-Ala-D-gamma-Glu-L-Lys-D-Ala-D-Ala)-diphospho-undecaprenol (R05629, EC 2.7.8.13). Catalysed by phospho-N-acetylmuramoyl-pentapeptide-transferase: mraY (KZO11_07985).
* MurAc(oyl-L-Ala-D-gamma-Glu-L-Lys-D-Ala-D-Ala)-diphospho-undecaprenol => Undecaprenyl-diphospho-N-acetylmuramoyl-(N-acetylglucosamine)-L-alanyl-gamma-D-glutamyl-L-lysyl-D-alanyl-D-alanine. MurAc(oyl-L-Ala-D-gamma-Glu-L-Lys-D-Ala-D-Ala)-diphospho-undecaprenol + UDP-N-acetyl-alpha-D-glucosamine <=> Undecaprenyl-diphospho-N-acetylmuramoyl-(N-acetylglucosamine)-L-alanyl-gamma-D-glutamyl-L-lysyl-D-alanyl-D-alanine + UDP (R05662, EC 2.4.1.227). Catalysed by UDP-N-acetylglucosamine--N-acetylmuramyl-(pentapeptide) pyrophosphoryl-undecaprenol N-acetylglucosamine transferase: murG (KZO11_07970).
* Undecaprenyl-diphospho-N-acetylmuramoyl-(N-acetylglucosamine)-L-alanyl-gamma-D-glutamyl-L-lysyl-D-alanyl-D-alanine => Undecaprenyl-diphospho-N-acetylmuramoyl-(N-acetylglucosamine)-L-alanyl-D-isoglutaminyl-L-lysyl-D-alanyl-D-alanine. ATP + Undecaprenyl-diphospho-N-acetylmuramoyl-(N-acetylglucosamine)-L-alanyl-gamma-D-glutamyl-L-lysyl-D-alanyl-D-alanine + Ammonia <=> ADP + Orthophosphate + Undecaprenyl-diphospho-N-acetylmuramoyl-(N-acetylglucosamine)-L-alanyl-D-isoglutaminyl-L-lysyl-D-alanyl-D-alanine (R05030, EC 6.3.5.13). Catalysed by lipid II isoglutaminyl synthase (glutamine-hydrolysing): KZO11_03550; lipid II isoglutaminyl synthase (glutamine-hydrolysing): KZO11_03545.
* UDP-N-acetylmuramoyl-L-alanyl-D-glutamate => UDP-N-acetylmuramoyl-L-alanyl-gamma-D-glutamyl-meso-2,6-diaminopimelate. ATP + UDP-N-acetylmuramoyl-L-alanyl-D-glutamate + meso-2,6-Diaminoheptanedioate <=> ADP + Orthophosphate + UDP-N-acetylmuramoyl-L-alanyl-gamma-D-glutamyl-meso-2,6-diaminopimelate (R02788, EC 6.3.2.13). Catalysed by UDP-N-acetylmuramoyl-L-alanyl-D-glutamate--2,6-diaminopimelate ligase: KZO11_07995, KZO11_34675.
* UDP-N-acetylmuramoyl-L-alanyl-gamma-D-glutamyl-meso-2,6-diaminopimelate + D-Alanyl-D-alanine => UDP-N-acetylmuramoyl-L-alanyl-D-glutamyl-6-carboxy-L-lysyl-D-alanyl-D-alanine. ATP + UDP-N-acetylmuramoyl-L-alanyl-gamma-D-glutamyl-meso-2,6-diaminopimelate + D-Alanyl-D-alanine <=> ADP + Orthophosphate + UDP-N-acetylmuramoyl-L-alanyl-D-glutamyl-6-carboxy-L-lysyl-D-alanyl-D-alanine (R04617, EC 6.3.2.10). Catalysed by UDP-N-acetylmuramoyl-tripeptide--D-alanyl-D-alanine ligase: murF.
* UDP-N-acetylmuramoyl-L-alanyl-D-glutamyl-6-carboxy-L-lysyl-D-alanyl-D-alanine + di-trans,poly-cis-Undecaprenyl phosphate => Undecaprenyl-diphospho-N-acetylmuramoyl-L-alanyl-D-glutamyl-meso-2,6-diaminopimeloyl-D-alanyl-D-alanine. UDP-N-acetylmuramoyl-L-alanyl-D-glutamyl-6-carboxy-L-lysyl-D-alanyl-D-alanine + di-trans,poly-cis-Undecaprenyl phosphate <=> UMP + Undecaprenyl-diphospho-N-acetylmuramoyl-L-alanyl-D-glutamyl-meso-2,6-diaminopimeloyl-D-alanyl-D-alanine (R05630, EC 2.7.8.13). Catalysed by phospho-N-acetylmuramoyl-pentapeptide-transferase: mraY.
* Undecaprenyl-diphospho-N-acetylmuramoyl-L-alanyl-D-glutamyl-meso-2,6-diaminopimeloyl-D-alanyl-D-alanine => Undecaprenyl-diphospho-N-acetylmuramoyl-(N-acetylglucosamine)-L-alanyl-D-glutamyl-meso-2,6-diaminopimeloyl-D-alanyl-D-alanine. Undecaprenyl-diphospho-N-acetylmuramoyl-L-alanyl-D-glutamyl-meso-2,6-diaminopimeloyl-D-alanyl-D-alanine + UDP-N-acetyl-alpha-D-glucosamine <=> Undecaprenyl-diphospho-N-acetylmuramoyl-(N-acetylglucosamine)-L-alanyl-D-glutamyl-meso-2,6-diaminopimeloyl-D-alanyl-D-alanine + UDP (R05032, EC 2.4.1.227). Catalysed by UDP-N-acetylglucosamine--N-acetylmuramyl-(pentapeptide) pyrophosphoryl-undecaprenol N-acetylglucosamine transferase: murG.
* UDP-N-acetyl-3-(1-carboxyvinyl)-D-glucosamine => UDP-N-acetylmuramate. UDP-N-acetylmuramate + NADP+ <=> UDP-N-acetyl-3-(1-carboxyvinyl)-D-glucosamine + NADPH + H+ (R03192, EC 1.3.1.98). Catalysed by UDP-N-acetylmuramate dehydrogenase: KZO11_22450.
* D-Alanine <=> D-Alanyl-D-alanine. ATP + 2 D-Alanine <=> ADP + Orthophosphate + D-Alanyl-D-alanine (R01150, EC 6.3.2.4). Catalysed by D-alanine-D-alanine ligase: KZO11_27450.
* trans,trans-Farnesyl diphosphate => di-trans,poly-cis-Undecaprenyl diphosphate. trans,trans-Farnesyl diphosphate + 8 Isopentenyl diphosphate <=> di-trans,poly-cis-Undecaprenyl diphosphate + 8 Diphosphate (R06447, EC 2.5.1.31). Catalysed by undecaprenyl diphosphate synthase: KZO11_10475.
* di-trans,poly-cis-Undecaprenyl diphosphate => di-trans,poly-cis-Undecaprenyl phosphate. di-trans,poly-cis-Undecaprenyl diphosphate + H2O <=> di-trans,poly-cis-Undecaprenyl phosphate + Orthophosphate (R05627, EC 3.6.1.27). Catalysed by undecaprenyl-diphosphatase: KZO11_03910; undecaprenyl-diphosphatase: KZO11_16350.

Other genes on the map:
* KZO11_08000: penicillin-binding protein 2 [K03587; EC 3.4.16.4]
* ftsW (KZO11_07975): putative lipid II flippase FtsW [K03588; EC 2.4.99.28]
* KZO11_18260: FtsW\/RodA\/SpoVE family cell cycle protein [K03588; EC 2.4.99.28]
* KZO11_26000: FtsW\/RodA\/SpoVE family cell cycle protein [K03588; EC 2.4.99.28]
* KZO11_24280: penicillin-binding protein [K05366; EC 2.4.99.28, 3.4.16.4]
* mrdA (KZO11_10915): penicillin-binding protein 2 [K05515; EC 3.4.16.4]
* rodA (KZO11_10910): rod shape-determining protein RodA [K05837; EC 2.4.99.28]
* KZO11_14575: serine hydrolase [K07258; EC 3.4.16.4]
* KZO11_18470: D-alanyl-D-alanine carboxypeptidase [K07258; EC 3.4.16.4]
* KZO11_19005: D-alanyl-D-alanine carboxypeptidase [K07258; EC 3.4.16.4]
* KZO11_23345: DUF5136 domain-containing protein [K07258; EC 3.4.16.4]
* dacB (KZO11_15515): D-alanyl-D-alanine carboxypeptidase\/D-alanyl-D-alanine-endopeptidase [K07259; EC 3.4.16.4, 3.4.21.-]
